Organism: Adineta ricciae. Proteins placed by automatic annotation (unreviewed entries).

Sub-pathway: L-histidine from 5-phospho-alpha-D-ribose 1-diphosphate
Step 3 of 9: phosphoribosyl-AMP cyclohydrolase (EC 3.5.4.19); phosphoribosyl-ATP diphosphatase (EC 3.6.1.31). Genes: XAT740_LOCUS24875 (A0A814Y455), XAT740_LOCUS47994 (A0A816B1M8)
  1-(5-phospho-beta-D-ribosyl)-5'-AMP + H2O = 1-(5-phospho-beta-D-ribosyl)-5-[(5-phospho-beta-D-ribosylamino)methylideneamino]imidazole-4-carboxamide [RHEA:20049]
  1-(5-phospho-beta-D-ribosyl)-ATP + H2O = 1-(5-phospho-beta-D-ribosyl)-5'-AMP + diphosphate + H(+) [RHEA:22828]

Pathway: L-histidine biosynthesis (amino-acid biosynthesis) in Adineta ricciae.
